# Exopolysaccharide biosynthesis - Pseudoblastomonas flavescens
KEGG pathway aflv00543
Organism: Pseudoblastomonas flavescens (Prokaryotes > Bacteria > Alphaproteobacteria > Pseudoblastomonas)
Genes are placed on KEGG's reference pathway by orthology. The organism may not use every step.
Class: Metabolism > Glycan biosynthesis and metabolism

Extracellular polysaccharides or exopolysaccharides (EPS) are diverse macromolecules synthesized by microorganisms and secreted into the surrounding environment. Major parts of biofilms for bacterial communities are formed by exopolysaccharides, such as colonic acid, alginate, Psl polysaccharide, poly-N-acetyl-glucosamine and vibrio polysaccharide. Other examples of EPSs include amylovoran and stewartan in plant-pathogenic bacteria, as well as industrially used xanthan.

Genes:
- QQW98_00980: WcaI family glycosyltransferase [K03208]
- QQW98_13675: putative colanic acid biosynthesis acetyltransferase [K03818; EC 2.3.1.-]
- QQW98_01615: exopolysaccharide biosynthesis polyprenyl glycosylphosphotransferase [K20997]
- QQW98_01450: serine acetyltransferase [K00640; EC 2.3.1.30]
- QQW98_01325: polysaccharide pyruvyl transferase family protein [K13665]
